Phosphatidylglycerol biosynthesis in Tetzosporium hominis

Class: Phospholipid metabolism. Proteins placed by automatic annotation (unreviewed entries).

Sub-pathway: phosphatidylglycerol from CDP-diacylglycerol
Step 1 of 2: CDP-diacylglycerol--glycerol-3-phosphate 1-phosphatidyltransferase (EC 2.7.8.5). Genes: pgsA (CF394_02510, A0A264W6V0)
  a CDP-1,2-diacyl-sn-glycerol + sn-glycerol 3-phosphate = a 1,2-diacyl-sn-glycero-3-phospho-(1'-sn-glycero-3'-phosphate) + CMP + H(+) [RHEA:12593]
